L-asparagine biosynthesis in Muricomes intestini

Class: Amino-acid biosynthesis. Proteins placed by automatic annotation (unreviewed entries).

Sub-pathway: L-asparagine from L-aspartate (ammonia route)
Step 1 of 1: aspartate--ammonia ligase (EC 6.3.1.1). Genes: asnA (EDD59_1413, A0A4R3JZB4)
  L-aspartate + NH4(+) + ATP = L-asparagine + AMP + diphosphate + H(+) [RHEA:11372]
